Pathway: Phenylalanine metabolism - Acinetobacter pseudolwoffii XMC5X702
KEGG pathway apse00360
Organism: Acinetobacter pseudolwoffii XMC5X702 (Prokaryotes > Bacteria > other Gammaproteobacteria > Moraxellales)
Genes are placed on KEGG's reference pathway by orthology. The organism may not use every step.
Only part of this genome's gene assignments is listed here.
Class: Metabolism > Amino acid metabolism

[Reactions]
* Phenylpyruvate <=> L-Phenylalanine. L-Phenylalanine + 2-Oxoglutarate <=> Phenylpyruvate + L-Glutamate (R00694, EC 2.6.1.9). Catalysed by histidinol-phosphate aminotransferase: hisC (LDO52_05040), hisC (LDO52_11460).
